RNA biosynthesis > RNA polymerase II-dependent transcription > transcription co-activation > MEDIATOR complex > tail module > component MED23
Erigeron canadensis, MapMan bin assignment (PLAZA 5.0)

Identifier: 15.3.4.4.3.7
Parent bin: RNA biosynthesis > RNA polymerase II-dependent transcription > transcription co-activation > MEDIATOR complex > tail module

Genes assigned to this bin (1):
- ECA246G0702
